Pyrimidine metabolism - Lactobacillus helveticus CNRZ32
KEGG pathway lhv00240
Organism: Lactobacillus helveticus CNRZ32 (Prokaryotes > Bacteria > Bacilli > Lactobacillus)
Derived from the reference map by orthology, which does not show that the pathway is active here.
Class: Metabolism > Nucleotide metabolism

[De novo pyrimidine biosynthesis, glutamine (+ PRPP) => UMP (module M00051, partly present)]
1) L-Glutamine => Carbamoyl phosphate. 2 ATP + L-Glutamine + HCO3- + H2O <=> 2 ADP + Orthophosphate + L-Glutamate + Carbamoyl phosphate (R00575, EC 6.3.5.5). Catalysed by carbamoyl-phosphate synthase large subunit: lhe_1137, lhe_1361; carbamoyl-phosphate synthase small subunit: lhe_1138, lhe_1362.
2) Carbamoyl phosphate => N-Carbamoyl-L-aspartate. Carbamoyl phosphate + L-Aspartate <=> Orthophosphate + N-Carbamoyl-L-aspartate (R01397, EC 2.1.3.2). Catalysed by aspartate carbamoyltransferase catalytic subunit: lhe_1364.
3) N-Carbamoyl-L-aspartate <=> (S)-Dihydroorotate. (S)-Dihydroorotate + H2O <=> N-Carbamoyl-L-aspartate (R01993, EC 3.5.2.3). Catalysed by dihydroorotase: lhe_1363.
4) (S)-Dihydroorotate <=> Orotate. (S)-Dihydroorotate + Fumarate <=> Orotate + Succinate (R01867, EC 1.3.98.1). Catalysed by dihydroorotate dehydrogenase (fumarate): lhe_1366.
5) Orotate + 5-Phospho-alpha-D-ribose 1-diphosphate <=> Orotidine 5'-phosphate. Orotidine 5'-phosphate + Diphosphate <=> Orotate + 5-Phospho-alpha-D-ribose 1-diphosphate (R01870, EC 2.4.2.10). Catalysed by orotate phosphoribosyltransferase: lhe_1368.
6) Orotidine 5'-phosphate => UMP. Orotidine 5'-phosphate <=> UMP + CO2 (R00965, EC 4.1.1.23). Catalysed by orotidine-5'-phosphate decarboxylase: lhe_1367.

[Pyrimidine deoxyribonucleotide biosynthesis, UDP => dTTP (module M00938, partly present)]
1) UDP => dUDP. dUDP + Thioredoxin disulfide + H2O <=> Thioredoxin + UDP (R02018, EC 1.17.4.1). Catalysed by ribonucleoside-diphosphate reductase alpha chain: lhe_0323; ribonucleoside-diphosphate reductase beta chain: lhe_0321.
2) dUDP <=> dUTP. Reaction R02331. No gene is listed for this step.
3) dUTP => dUMP. dUTP + H2O <=> dUMP + Diphosphate (R02100, EC 3.6.1.23). Catalysed by dUTP diphosphatase: lhe_1733.
4) dUMP => dTMP. dUMP + 5,10-Methylenetetrahydrofolate <=> Dihydrofolate + dTMP (R02101, EC 2.1.1.45). Catalysed by thymidylate synthase: lhe_0901.
5) dTMP => dTDP. ATP + dTMP <=> ADP + dTDP (R02094, EC 2.7.4.9). Catalysed by dTMP kinase: lhe_1703.
6) dTDP <=> dTTP. Reaction R02093. No gene is listed for this step.

[Pyrimidine ribonucleotide biosynthesis, UMP => UDP/UTP,CDP/CTP (module M00052, partly present)]
1) UMP <=> UDP. ATP + UMP <=> ADP + UDP (R00158, EC 2.7.4.22). Catalysed by uridylate kinase: lhe_1282.
2) UDP <=> UTP. Reaction R00156. No gene is listed for this step.
3) UTP => CTP. ATP + UTP + Ammonia <=> ADP + Orthophosphate + CTP (R00571, EC 6.3.4.2). Catalysed by CTP synthase: lhe_1841. Alternatively: ATP + UTP + L-Glutamine + H2O <=> ADP + Orthophosphate + CTP + L-Glutamate (R00573, EC 6.3.4.2). Catalysed by CTP synthase: lhe_1841.
4) CTP <=> CDP. Reaction R00570. No gene is listed for this step.

[Further reactions]
Uracil => UMP. UMP + Diphosphate <=> Uracil + 5-Phospho-alpha-D-ribose 1-diphosphate (R00966, EC 2.4.2.9). Catalysed by uracil phosphoribosyltransferase: lhe_0775; pyrimidine operon attenuation protein / uracil phosphoribosyltransferase: lhe_0622, lhe_1365.
Uridine <=> Uracil. Uridine + Orthophosphate <=> Uracil + alpha-D-Ribose 1-phosphate (R01876, EC 2.4.2.2). Catalysed by pyrimidine-nucleoside phosphorylase: lhe_0280.
dUMP => dUDP. ATP + dUMP <=> ADP + dUDP (R02098, EC 2.7.4.9). Catalysed by dTMP kinase: lhe_1703.
Deoxyuridine => dUMP. ATP + Deoxyuridine <=> ADP + dUMP (R02099, EC 2.7.1.21). Catalysed by thymidine kinase: lhe_0771.
Deoxyuridine <=> Uracil. Deoxyuridine + Orthophosphate <=> Uracil + 2-Deoxy-D-ribose 1-phosphate (R02484, EC 2.4.2.2). Catalysed by pyrimidine-nucleoside phosphorylase: lhe_0280.
Thymidine => dTMP. ATP + Thymidine <=> ADP + dTMP (R01567, EC 2.7.1.21). Catalysed by thymidine kinase: lhe_0771.
Thymidine <=> Thymine + 2-Deoxy-D-ribose 1-phosphate. Thymidine + Orthophosphate <=> Thymine + 2-Deoxy-D-ribose 1-phosphate (R01570, EC 2.4.2.2). Catalysed by pyrimidine-nucleoside phosphorylase: lhe_0280.
UTP => dUTP. dUTP + Thioredoxin disulfide + H2O <=> UTP + Thioredoxin (R02023, EC 1.17.4.2). Catalysed by ribonucleoside-triphosphate reductase (thioredoxin): rtpR (lhe_0057).
UTP => dUTP. UTP + Formate <=> dUTP + CO2 + H2O (R11635, EC 1.1.98.6). Catalysed by ribonucleoside-triphosphate reductase (formate): lhe_0174.
Cytosine <=> Cytidine. Cytidine + Orthophosphate <=> Cytosine + alpha-D-Ribose 1-phosphate (R02296, EC 2.4.2.2). Catalysed by pyrimidine-nucleoside phosphorylase: lhe_0280.
CMP <=> CDP. ATP + CMP <=> ADP + CDP (R00512, EC 2.7.4.25). Catalysed by CMP/dCMP kinase: lhe_0966.
CDP => dCDP. dCDP + Thioredoxin disulfide + H2O <=> Thioredoxin + CDP (R02024, EC 1.17.4.1). Catalysed by ribonucleoside-diphosphate reductase alpha chain: lhe_0323; ribonucleoside-diphosphate reductase beta chain: lhe_0321.
dCMP => dUMP. dCMP + H2O <=> dUMP + Ammonia (R01663, EC 3.5.4.12). Catalysed by dCMP deaminase: lhe_1861.
dCMP <=> dCDP. ATP + dCMP <=> ADP + dCDP (R01665, EC 2.7.4.25). Catalysed by CMP/dCMP kinase: lhe_0966.
Deoxycytidine => Deoxyuridine. Deoxycytidine + H2O <=> Deoxyuridine + Ammonia (R02485, EC 3.5.4.5). Catalysed by cytidine deaminase: lhe_1020.
Cytidine => Uridine. Cytidine + H2O <=> Uridine + Ammonia (R01878, EC 3.5.4.5). Catalysed by cytidine deaminase: lhe_1020.
CTP => dCTP. dCTP + Thioredoxin disulfide + H2O <=> CTP + Thioredoxin (R02022, EC 1.17.4.2). Catalysed by ribonucleoside-triphosphate reductase (thioredoxin): rtpR.
CTP => dCTP. CTP + Formate <=> dCTP + CO2 + H2O (R11636, EC 1.1.98.6). Catalysed by ribonucleoside-triphosphate reductase (formate): lhe_0174.
P1,P4-Bis(5'-uridyl) tetraphosphate => UTP. P1,P4-Bis(5'-uridyl) tetraphosphate + H2O <=> UTP + UMP (R00969, EC 3.6.1.17). Catalysed by bis(5'-nucleosidyl)-tetraphosphatase: lhe_0506.
2',3'-Cyclic UMP => 3'-UMP. 2',3'-Cyclic UMP + H2O <=> 3'-UMP (R03538, EC 3.1.4.16). Catalysed by 2',3'-cyclic-nucleotide 2'-phosphodiesterase / 3'-nucleotidase: lhe_0953.
3'-UMP => Uridine. 3'-UMP + H2O <=> Uridine + Orthophosphate (R01877, EC 3.1.3.6). Catalysed by 2',3'-cyclic-nucleotide 2'-phosphodiesterase / 3'-nucleotidase: lhe_0953.
2',3'-Cyclic CMP => 3'-CMP. 2',3'-Cyclic CMP + H2O <=> 3'-CMP (R03929, EC 3.1.4.16). Catalysed by 2',3'-cyclic-nucleotide 2'-phosphodiesterase / 3'-nucleotidase: lhe_0953.
3'-CMP => Cytidine. 3'-CMP + H2O <=> Cytidine + Orthophosphate (R02370, EC 3.1.3.6). Catalysed by 2',3'-cyclic-nucleotide 2'-phosphodiesterase / 3'-nucleotidase: lhe_0953.
